One subsystem of Gut microbiome atlas model msp_0141, a genome-scale metabolic model of Blautia massiliensis (metagenomic species pangenome msp_0141): 11 reactions.
The model file names no subsystems; reactions are grouped by the subsystem or pathway that their identifiers have in BiGG, VMH, KEGG or MetaCyc, so a group may be only a fragment of its pathway.

reaction | equation | compartment | EC | gene rule | PMID
(R,R)-Tartrate hydro-lyase | Tartrate → H2O + Oxaloacetate | cytosol | 4.2.1.32, 4.2.1.81 | - | -
4-Hydroxy-2-oxoglutarate glyoxylate-lyase | 4-Hydroxy-2-oxoglutarate → Pyruvate + Glyoxalate | cytosol | 4.1.3.16, 4.1.1.3, 4.1.2.14 | - | -
Glycolate:NADP+ oxidoreductase | NADPH + Glyoxalate + H+ → NADP + Glycolate | cytosol | 1.1.1.79, 1.1.1.26 | - | -
(S)-2-Hydroxy-acid:oxygen 2-oxidoreductase | O2 + Glycolate → H2O2 + Glyoxalate | cytosol | 1.1.3.15 | - | -
Glycolate:NAD+ oxidoreductase | NADH + Glyoxalate + H+ → NAD + Glycolate | cytosol | 1.1.1.26, 1.1.1.29 | - | -
glycine synthase | NAD + Glycine + Tetrahydrofolate ⇌ NADH + CO2 + NH3 + 5-10-Methylenetetrahydrofolate | cytosol | 2.1.2.10 | - | -
2-Phosphoglycolate phosphohydrolase | H2O + 2-Phosphoglycolate → Phosphate + H+ + Glycolate | cytosol | 3.1.3.18 | - | -
Glycol:NAD+ oxidoreductase | NAD + 1,2-Ethanediol ⇌ NADH + H+ + Glycolaldehyde | cytosol | 1.1.1.77 | - | -
glycolaldehyde:NAD+ oxidoreductase | H2O + NAD + Glycolaldehyde → NADH + 2 H+ + Glycolate | cytosol | 1.2.1.21 | - | -
(R)-3-Hydroxybutanoyl-CoA:NADP+ oxidoreductase | NADPH + H+ + Acetoacetyl-CoA → NADP + (R)-3-Hydroxybutanoyl-CoA | cytosol | 1.1.1.36 | - | -
L-Glutamate:ferredoxin oxidoreductase (transaminating) | 2-Oxoglutarate + L-Glutamine + 2 H+ + 2 Reducedferredoxin → 2 L-Glutamate + 2 Oxidizedferredoxin | cytosol | 1.4.7.1 | - | -

Subsystem: Glyoxylate and dicarboxylate metabolism